A KEGG organism pathway
Organism: Chitinophaga horti (Prokaryotes > Bacteria > Bacteroidota > Chitinophaga)
Projected from a reference pathway through KEGG orthologs, so not all of it need apply to this organism.
Only part of this genome's gene assignments is listed here.

Reactions
- Taurine => 5-L-Glutamyl-taurine. (5-L-Glutamyl)-peptide + Taurine <=> Peptide + 5-L-Glutamyl-taurine (R01687, EC 2.3.2.2). Catalysed by gamma-glutamyltranspeptidase / glutathione hydrolase: ggt (MKQ68_13385), MKQ68_14900.
- L-Alanine <=> Pyruvate. L-Alanine + NAD+ + H2O <=> Pyruvate + Ammonia + NADH + H+ (R00396, EC 1.4.1.1). Catalysed by alanine dehydrogenase: MKQ68_24720.

The pathway described above: Taurine and hypotaurine metabolism - Chitinophaga horti
KEGG pathway chor00430
Class: Metabolism > Metabolism of other amino acids
